A KEGG organism pathway
Organism: Streptomyces griseoincarnatus (Prokaryotes > Bacteria > Actinomycetota > Streptomyces)
Genes are placed on KEGG's reference pathway by orthology. The organism may not use every step.

Reaction sequence 1 (genes listed for only part of it)
Step 1: L-Lysine => 5-Aminopentanamide. L-Lysine + Oxygen <=> 5-Aminopentanamide + CO2 + H2O (R00449, EC 1.13.12.2). Catalysed by lysine 2-monooxygenase: UBV09_05500.
Step 2: 5-Aminopentanamide => 5-Aminopentanoate. 5-Aminopentanamide + H2O <=> 5-Aminopentanoate + Ammonia (R02273, EC 3.5.1.30). Catalysed by 5-aminopentanamidase: UBV09_05505.
Step 3: 5-Aminopentanoate <=> 5-Oxopentanoate. 5-Aminopentanoate + 2-Oxoglutarate <=> 5-Oxopentanoate + L-Glutamate (R02274, EC 2.6.1.48). Catalysed by 4-aminobutyrate aminotransferase / (S)-3-amino-2-methylpropionate transaminase / 5-aminovalerate transaminase: gabT (UBV09_24705).
Step 4: 5-Oxopentanoate <=> Glutarate. 5-Oxopentanoate + NAD+ + H2O <=> Glutarate + NADH + H+ (R02401, EC 1.2.1.20). Catalysed by succinate-semialdehyde dehydrogenase / glutarate-semialdehyde dehydrogenase: UBV09_04335, UBV09_20620.
Step 5: Glutarate + 2-Oxoglutarate => (S)-2-Hydroxyglutarate + Succinate. Reaction R12216. No gene is listed for this step.
Step 6: (S)-2-Hydroxyglutarate => 2-Oxoglutarate. (S)-2-Hydroxyglutarate + Quinone <=> 2-Oxoglutarate + Hydroquinone (R12217, EC 1.1.5.13). Catalysed by (S)-2-hydroxyglutarate dehydrogenase: lhgO (UBV09_15895).
Step 7: From the product of step 4: Glutarate => Glutaryl-CoA. Reaction R13035. No gene is listed for this step.
Step 8: Glutaryl-CoA => Crotonoyl-CoA. Glutaryl-CoA + Electron-transferring flavoprotein <=> Crotonoyl-CoA + Reduced electron-transferring flavoprotein + CO2 (R02488, EC 1.3.8.6). Catalysed by glutaryl-CoA dehydrogenase: UBV09_06990.
Step 9: Crotonoyl-CoA => (S)-3-Hydroxybutanoyl-CoA. (S)-3-Hydroxybutanoyl-CoA <=> Crotonoyl-CoA + H2O (R03026, EC 4.2.1.17). Catalysed by enoyl-CoA hydratase: UBV09_23795; 3-hydroxyacyl-CoA dehydrogenase / enoyl-CoA hydratase / 3-hydroxybutyryl-CoA epimerase: UBV09_29595.
Step 10: (S)-3-Hydroxybutanoyl-CoA <=> Acetoacetyl-CoA. (S)-3-Hydroxybutanoyl-CoA + NAD+ <=> Acetoacetyl-CoA + NADH + H+ (R01975, EC 1.1.1.35). Catalysed by 3-hydroxyacyl-CoA dehydrogenase / enoyl-CoA hydratase / 3-hydroxybutyryl-CoA epimerase: UBV09_29595.
Step 11: Acetoacetyl-CoA => Acetyl-CoA. 2 Acetyl-CoA <=> CoA + Acetoacetyl-CoA (R00238, EC 2.3.1.9). Catalysed by acetyl-CoA C-acetyltransferase: UBV09_13605, UBV09_19395, UBV09_23525, UBV09_29590.

Further reactions
  Enzyme N6-(dihydrolipoyl)lysine => Enzyme N6-(lipoyl)lysine. Enzyme N6-(dihydrolipoyl)lysine + NAD+ <=> Enzyme N6-(lipoyl)lysine + NADH + H+ (R07618, EC 1.8.1.4). Catalysed by dihydrolipoyl dehydrogenase: lpdA (UBV09_09195).
  4-Trimethylammoniobutanal => 4-Trimethylammoniobutanoate. 4-Trimethylammoniobutanal + NAD+ + H2O <=> 4-Trimethylammoniobutanoate + NADH + H+ (R03283, EC 1.2.1.3). Catalysed by aldehyde dehydrogenase (NAD+): UBV09_06810, UBV09_18540, UBV09_21270.

This pathway is Lysine degradation - Streptomyces griseoincarnatus.
KEGG pathway sgro00310
Class: Metabolism > Amino acid metabolism
